L-kynurenine degradation in Spermophilus dauricus

Class: Amino-acid degradation. Proteins placed by automatic annotation (unreviewed entries).

Sub-pathway: kynurenate from L-kynurenine
Step 1 of 2: kynurenine--oxoglutarate transaminase (EC 2.6.1.7); cysteine-S-conjugate beta-lyase (EC 4.4.1.13); kynurenine--glyoxylate transaminase (EC 2.6.1.63). Genes: ENSSDAG00000018197.1 (A0A8C9Q3Z4)
  L-kynurenine + 2-oxoglutarate = kynurenate + L-glutamate + H2O [RHEA:65560]
  an S-substituted L-cysteine + H2O = a thiol + pyruvate + NH4(+) [RHEA:18121]
  L-kynurenine + glyoxylate = kynurenate + glycine + H2O [RHEA:65896]
  3-hydroxy-L-kynurenine + glyoxylate = xanthurenate + glycine + H2O [RHEA:65900]
